A KEGG organism pathway
Organism: Leptospira iowaensis (Prokaryotes > Bacteria > Spirochaetota > Leptospira)
Derived from the reference map by orthology, which does not show that the pathway is active here.
Only part of this genome's gene assignments is listed here.

[Reactions]
* 5-Amino-6-(1-D-ribitylamino)uracil + L-3,4-Dihydroxybutan-2-one 4-phosphate => 6,7-Dimethyl-8-(D-ribityl)lumazine. 5-Amino-6-(1-D-ribitylamino)uracil + L-3,4-Dihydroxybutan-2-one 4-phosphate <=> 6,7-Dimethyl-8-(D-ribityl)lumazine + 2 H2O + Orthophosphate (R04457, EC 2.5.1.78). Catalysed by 6,7-dimethyl-8-ribityllumazine synthase: ribH (AB3N60_10705).
* Prenol => Dimethylallyl phosphate. Prenol + ATP <=> Dimethylallyl phosphate + ADP (R12897, EC 2.7.1.-). Catalysed by hydroxyethylthiazole kinase: thiM (AB3N60_13815).

The pathway described above: Riboflavin metabolism - Leptospira iowaensis
KEGG pathway liow00740
Class: Metabolism > Metabolism of cofactors and vitamins
